Glutathione biosynthesis in Chromatocurvus halotolerans

Class: Sulfur metabolism. Proteins placed by automatic annotation (unreviewed entries).

Sub-pathway: glutathione from L-cysteine and L-glutamate
Step 1 of 2: glutamate--cysteine ligase (EC 6.3.2.2). Genes: gshA (EV688_103251, A0A4R2L0L9)
  L-cysteine + L-glutamate + ATP = gamma-L-glutamyl-L-cysteine + ADP + phosphate + H(+) [RHEA:13285]
Step 2 of 2: glutathione synthase (EC 6.3.2.3). Genes: gshB (EV688_10939, A0A4R2KVS9)
  gamma-L-glutamyl-L-cysteine + glycine + ATP = glutathione + ADP + phosphate + H(+) [RHEA:13557]
